AMP biosynthesis via de novo pathway in Draconibacterium sediminis

Class: Purine metabolism. Proteins placed by automatic annotation (unreviewed entries).

Sub-pathway: AMP from IMP
Step 1 of 2: adenylosuccinate synthase (EC 6.3.4.4). Genes: purA (LH29_18240, A0A0D8J6U1)
  IMP + L-aspartate + GTP = N(6)-(1,2-dicarboxyethyl)-AMP + GDP + phosphate + 2 H(+) [RHEA:15753]
Step 2 of 2: adenylosuccinate lyase (EC 4.3.2.2). Genes: LH29_09245 (A0A0D8JF33)
  N(6)-(1,2-dicarboxyethyl)-AMP = fumarate + AMP [RHEA:16853]
  (2S)-2-[5-amino-1-(5-phospho-beta-D-ribosyl)imidazole-4-carboxamido]succinate = 5-amino-1-(5-phospho-beta-D-ribosyl)imidazole-4-carboxamide + fumarate [RHEA:23920]
